Organism: Colletotrichum incanum. Proteins placed by automatic annotation (unreviewed entries).

Sub-pathway: (R)-mevalonate from acetyl-CoA
Step 3 of 3: hydroxymethylglutaryl-CoA reductase (NADPH) (EC 1.1.1.34). Genes: CI238_08294 (A0A166QCL8)
  (R)-mevalonate + 2 NADP(+) + CoA = (3S)-3-hydroxy-3-methylglutaryl-CoA + 2 NADPH + 2 H(+) [RHEA:15989]

Pathway: (R)-mevalonate biosynthesis (metabolic intermediate biosynthesis) in Colletotrichum incanum.
